Glycerol fermentation in Fusarium coffeatum

Class: Polyol metabolism. Proteins placed by automatic annotation (unreviewed entries).

Sub-pathway: glycerone phosphate from glycerol (oxidative route)
Step 2 of 2: glycerone kinase (EC 2.7.1.29); triokinase (EC 2.7.1.28). Genes: FIESC28_10158 (A0A366QUV1), FIESC28_01690 (A0A366S8Y2)
  dihydroxyacetone + ATP = dihydroxyacetone phosphate + ADP + H(+) [RHEA:15773]
  D-glyceraldehyde + ATP = D-glyceraldehyde 3-phosphate + ADP + H(+) [RHEA:13941]
